AGORA2 Vagococcus fluvialis DSM 5731: Propanoate metabolism
Organism: Vagococcus fluvialis DSM 5731
3 reactions and 4 genes.

1. 2-Oxobutanoate formate lyase (OBTFL), EC 2.3.1.54
   2-Oxobutanoate + CoA -> Formate + Propanoyl-CoA  (cytosol)
   Genes: cutC [DFR54_RS06195] or pflB [DFR54_RS10250]

2. Phosphate acetyltransferase (PTA2), EC 2.3.1.8
   phosphate + Propanoyl-CoA -> CoA + Propanoyl phosphate  (cytosol)
   Genes: pta [DFR54_RS02330]

3. Propionate kinase (PPAKr), EC 2.7.2.1
   ADP + Propanoyl phosphate <-> ATP + Propionate  (cytosol)
   Genes: DFR54_RS05055

Genes: cutC, pflB, DFR54_RS05055, pta